Alternate Carbon Metabolism in Aquimarina pacifica SW150
Subsystem of EMBL GEMs Aquimarina pacifica SW150, a genome-scale metabolic model of Aquimarina pacifica SW150. It holds 58 reactions and 43 genes.
The model file names no subsystems; reactions are grouped by the subsystem or pathway that their identifiers have in BiGG, VMH, KEGG or MetaCyc, so a group may be only a fragment of its pathway.

reaction | equation | compartment | EC | gene rule | PMID
5-dehydro-D-gluconate reductase | 5-Dehydro-D-gluconate + H+ + NADPH <-> D-Gluconate + NADP+ | cytosol | 1.1.1.69 | WP_025743464.1 | -
Arabinose-5-phosphate isomerase | D-Ribulose 5-phosphate <-> D-Arabinose 5-phosphate | cytosol | 5.3.1.13 | WP_025743608.1 | -
N-acetylmuramate 6-phosphate hydrolase | N-acetylmuramate 6-phosphate + H2O -> N-Acetyl-D-glucosamine 6-phosphate + D-Lactate | cytosol | 4.2.1.126 | WP_025740053.1 | -
Aldehyde dehydrogenase (acetaldehyde, NAD) | Acetaldehyde + H2O + NAD+ -> Acetate + 2 H+ + NADH | cytosol | 1.2.1.5 | WP_025740462.1 or WP_025743706.1 | -
Aldehyde dehydrogenase (acetaldehyde, NADP) | Acetaldehyde + H2O + NADP+ -> Acetate + 2 H+ + NADPH | cytosol | 1.2.1.5 | WP_025740462.1 | -
Aldehyde dehydrogenase (propanal, NADP) | H2O + NADP+ + Propanal -> 2 H+ + NADPH + Propionate (n-C3:0) | cytosol | - | WP_025740462.1 | -
Acetate-CoA ligase (ADP-forming) | ATP + CoA + Propionate (n-C3:0) -> ADP + Phosphate + Propanoyl-CoA | cytosol | 6.2.1.13 | WP_034229433.1 | -
Pyruvate synthase | 2-Oxobutanoate + CoA + Ferredoxin (oxidized form 4:2) <-> CO2 + H+ + Propanoyl-CoA + Ferredoxin (reduced form 4:2) | cytosol | - | - | -
4-methyl-2-oxopentaoate dehydrogenase (ferredoxin) | 4-Methyl-2-oxopentanoate + CoA + Ferredoxin (oxidized form 4:2) <-> CO2 + H+ + Isovaleryl-CoA + Ferredoxin (reduced form 4:2) | cytosol | - | - | -
3-methyl-2-oxopentanoate dehydrogenase (ferredoxin) | (S)-3-Methyl-2-oxopentanoate + CoA + Ferredoxin (oxidized form 4:2) <-> CO2 + H+ + 2-Methylbutanoyl-CoA + Ferredoxin (reduced form 4:2) | cytosol | - | - | -
3-oxoacid CoA-transferase (Succinyl-CoA: 3-methylbutanoate) | Succinyl-CoA + 3-Methylbutanoic acid <-> Succinate + Isovaleryl-CoA | cytosol | - | - | -
Phosphate acetyltransferase | Phosphate + Propanoyl-CoA -> CoA + Propanoyl phosphate | cytosol | 2.3.1.8 | WP_025739478.1 | -
Propionate kinase | ADP + Propanoyl phosphate <-> ATP + Propionate (n-C3:0) | cytosol | 2.7.2.15 | WP_025739476.1 | -
Allantoate amidohydrolase | Allantoate + 2 H+ + 2 H2O -> CO2 + 2 Ammonium + (-)-Ureidoglycolate | cytosol | 3.5.3.9 | - | -
L-fucose isomerase | D Arabinose <-> D-Ribulose | cytosol | 5.3.1.3 | WP_025743864.1 | -
L-arabinose isomerase | L-Arabinose <-> L-Ribulose | cytosol | 5.3.1.4 | - | -
L-ribulokinase (L-ribulose) | ATP + L-Ribulose -> ADP + H+ + L-Ribulose 5-phosphate | cytosol | 2.7.1.16 | - | -
L-ribulose-phosphate 4-epimerase | L-Ribulose 5-phosphate <-> D-Xylulose 5-phosphate | cytosol | 5.1.3.4 | WP_025742784.1 | -
3,5-cyclic-nucleotide phosphodiesterase | H2O + Cyclic diguanosine monophosphate -> H+ + 5-Phosphoguanylyl(3->5)guanosine | cytosol | - | WP_025742570.1 or WP_025742817.1 or WP_025743630.1 or WP_025743894.1 | -
2-dehydro-3-deoxygluconokinase | 2-Dehydro-3-deoxy-D-gluconate + ATP -> 2-Dehydro-3-deoxy-D-gluconate 6-phosphate + ADP + H+ | cytosol | 2.7.1.45 | WP_025739586.1 | -
Glycerol-3-phosphate dehydrogenase (NADP) | Glycerol 3-phosphate + NADP+ <-> Dihydroxyacetone phosphate + H+ + NADPH | cytosol | 1.1.1.94 | WP_025743712.1 | -
Tagatose-bisphosphate aldolase | D-Tagatose 1,6-biphosphate <-> Dihydroxyacetone phosphate + Glyceraldehyde 3-phosphate | cytosol | 4.1.2.40 | WP_025741575.1 and WP_025741577.1 | -
Glycerol-3-phosphatase | Glycerol 3-phosphate + H2O -> Glycerol + Phosphate | cytosol | 3.1.3.21 | WP_025742794.1 | -
Glucosamine-6-phosphate deaminase | D-Glucosamine 6-phosphate + H2O -> D-Fructose 6-phosphate + Ammonium | cytosol | 3.5.99.6 | WP_051477605.1 | -
D-fructose 6-phosphate phosphatase | D-Fructose 6-phosphate + H2O -> D-Fructose + Phosphate | cytosol | - | WP_025742794.1 | -
Hexokinase (D-fructose:ATP) | ATP + D-Fructose -> ADP + D-Fructose 6-phosphate + H+ | cytosol | 2.7.1.4 | WP_025741576.1 | -
Mannose-6-phosphate isomerase | D-Mannose 6-phosphate <-> D-Fructose 6-phosphate | cytosol | 5.3.1.8 | WP_025740765.1 or WP_025743216.1 or WP_025743774.1 | -
Xylose isomerase | D-Glucose <-> D-Fructose | cytosol | 5.3.1.5 | - | -
D-galactose 1-phosphatase | Alpha-D-Galactose 1-phosphate + H2O -> D-Galactose + Phosphate | periplasm | 3.1.3.94 | WP_025740309.1 | -
A-galactosidase (melibiose) | H2O + Melibiose -> D-Galactose + D-Glucose | cytosol | 3.2.1.22 | WP_025740470.1 | -
Galactokinase | ATP + D-Galactose <-> ADP + Alpha-D-Galactose 1-phosphate + H+ | cytosol | 2.7.1.6 | - | -
UDPglucose--hexose-1-phosphate uridylyltransferase | Alpha-D-Galactose 1-phosphate + UDPglucose <-> D-Glucose 1-phosphate + UDPgalactose | cytosol | 2.7.7.12 | - | -
Phosphoglucomutase | D-Glucose 1-phosphate <-> D-Glucose 6-phosphate | cytosol | 5.4.2.5 | WP_025742924.1 | -
UDPglucose 4-epimerase | UDPglucose <-> UDPgalactose | cytosol | 5.1.3.2 | WP_025739878.1 or WP_025742434.1 or WP_025744044.1 | -
Hydroxypyruvate reductase (NADH) | H+ + Hydroxypyruvate + NADH -> (R)-Glycerate + NAD+ | cytosol | 1.1.1.81 | WP_025740772.1 or WP_025742051.1 | -
Ketoinositol reductase | Myo-Inositol + NADP+ <-> H+ + NADPH + 2-Inosose | cytosol | - | WP_025741284.1 | -
B-galactosidase | H2O + Lactose -> D-Galactose + D-Glucose | cytosol | 3.2.1.23 | WP_025742260.1 | -
B-galactosidase | H2O + Lactose -> D-Galactose + D-Glucose | periplasm | 3.2.1.23 | WP_025742260.1 or WP_081740368.1 | -
Lactaldehyde dehydrogenase | H2O + L-Lactaldehyde + NAD+ -> 2 H+ + L-Lactate + NADH | cytosol | 1.2.1.22 | WP_025740462.1 | -
Lacaldehyde reductase (S-propane-1,2-diol forming) | H+ + L-Lactaldehyde + NADH <-> (S)-Propane-1,2-diol + NAD+ | cytosol | 1.1.1.77 | - | -
Methylmalonyl-CoA mutase | Succinyl-CoA -> (S)-Methylmalonyl-CoA | cytosol | - | WP_025741436.1 | -
Methylmalonyl-CoA decarboxylase | H+ + (S)-Methylmalonyl-CoA -> CO2 + Propanoyl-CoA | cytosol | 4.1.1.9 | - | -
Methylmalonyl-CoA epimerase | (R)-Methylmalonyl-CoA <-> (S)-Methylmalonyl-CoA | cytosol | 5.1.99.1 | WP_025742505.1 | -
Methylmalonyl-CoA mutase | Succinyl-CoA -> (R)-Methylmalonyl-CoA | cytosol | 5.4.99.2 | WP_025741436.1 | -
Phenylacetate-CoA ligase | ATP + CoA + Phenylacetic acid -> AMP + Phenylacetyl-CoA + Diphosphate | cytosol | 6.2.1.30 | WP_025740278.1 | -
Phosphofructokinase | ATP + D-Tagatose 6-phosphate -> ADP + H+ + D-Tagatose 1,6-biphosphate | cytosol | 2.7.1.56 | WP_025739678.1 or WP_025740764.1 or WP_025741736.1 or (WP_025741575.1 and WP_025741577.1) | -
Phosphomannomutase | D-Mannose 1-phosphate <-> D-Mannose 6-phosphate | cytosol | 5.4.2.8 | WP_025740285.1 or WP_025741672.1 | -
Mannose 6-phosphate phosphatase | H2O + D-Mannose 6-phosphate -> D-Mannose + Phosphate | cytosol | - | WP_025742794.1 | -
Hexokinase (D-mannose:ATP) | ATP + D-Mannose -> ADP + H+ + D-Mannose 6-phosphate | cytosol | 2.7.1.7 | - | -
Taurine dioxygenase | 2-Oxoglutarate + O2 + Taurine -> Aminoacetaldehyde + CO2 + H+ + Sulfite + Succinate | cytosol | 1.14.11.17 | - | -
Amylomaltase (maltohexaose) | Maltose + Maltohexaose -> D-Glucose + Maltoheptaose | cytosol | 2.4.1.25 | - | -
Maltodextrin glucosidase (maltoheptaose) | H2O + Maltoheptaose -> D-Glucose + Maltohexaose | cytosol | 3.2.1.20 | WP_025740470.1 | -
Maltodextrin glucosidase (maltohexaose) | H2O + Maltohexaose -> D-Glucose + Maltopentaose | cytosol | 3.2.1.20 | WP_025740470.1 | -
Maltodextrin glucosidase (maltopentaose) | H2O + Maltopentaose -> D-Glucose + Maltotetraose | cytosol | 3.2.1.74 | WP_025740470.1 | -
Maltodextrin glucosidase (maltotetraose) | H2O + Maltotetraose -> D-Glucose + Maltotriose | cytosol | - | WP_025740470.1 | -
Maltodextrin glucosidase (maltotriose) | H2O + Maltotriose -> D-Glucose + Maltose | cytosol | 3.2.1.20 | WP_025740470.1 | -
Ribose 5-phosphate phosphatase | H2O + Alpha-D-Ribose 5-phosphate -> Phosphate + D-Ribose | cytosol | - | WP_025742794.1 | -
Ribokinase | ATP + D-Ribose -> ADP + H+ + Alpha-D-Ribose 5-phosphate | cytosol | 2.7.1.15 | - | -

Genes: WP_025743464.1, WP_025743608.1, WP_034229433.1, WP_025740053.1, WP_025740462.1, WP_025743706.1, WP_025743864.1, WP_025742570.1, WP_025742817.1, WP_025743630.1, WP_025743894.1, WP_025739586.1, WP_025742794.1, WP_025743712.1, WP_051477605.1, WP_025740309.1, WP_025740470.1, WP_025741576.1, WP_025740772.1, WP_025742051.1, WP_025741284.1, WP_025742260.1, WP_081740368.1, WP_025740765.1, WP_025743216.1, WP_025743774.1, WP_025742505.1, WP_025741436.1, WP_025740278.1, WP_025739678.1, WP_025740764.1, WP_025741736.1, WP_025741575.1, WP_025741577.1, WP_025742924.1, WP_025740285.1, WP_025741672.1, WP_025739476.1, WP_025739478.1, WP_025742784.1, WP_025739878.1, WP_025742434.1, WP_025744044.1